Organism: Azorhizobium caulinodans ORS 571. Proteins placed by automatic annotation (unreviewed entries).

Sub-pathway: 2-oxobutanoate from L-threonine
Step 1 of 1: threonine ammonia-lyase (EC 4.3.1.19). Genes: ilvA (AZC_1193, A8HRI4)
  L-threonine = 2-oxobutanoate + NH4(+) [RHEA:22108]

Sub-pathway: 2-oxobutanoate from pyruvate
Step 1 of 3: (R)-citramalate synthase (EC 2.3.3.21). Genes: AZC_1786 (A8I4Y2)
  pyruvate + acetyl-CoA + H2O = (3R)-citramalate + CoA + H(+) [RHEA:19045]

Sub-pathway: L-isoleucine from 2-oxobutanoate
Step 1 of 4: acetolactate synthase (EC 2.2.1.6). Genes: AZC_2375 (A8I682), AZC_2376 (A8I684)
  2 pyruvate + H(+) = (2S)-2-acetolactate + CO2 [RHEA:25249]
Step 4 of 4: branched-chain-amino-acid transaminase (EC 2.6.1.42). Genes: ilvE (AZC_3972, A8IL04)
  L-valine + 2-oxoglutarate = 3-methyl-2-oxobutanoate + L-glutamate [RHEA:24813]
  L-leucine + 2-oxoglutarate = 4-methyl-2-oxopentanoate + L-glutamate [RHEA:18321]
  L-isoleucine + 2-oxoglutarate = (S)-3-methyl-2-oxopentanoate + L-glutamate [RHEA:24801]

Pathway: L-isoleucine biosynthesis (amino-acid biosynthesis) in Azorhizobium caulinodans ORS 571.
